Purine catabolism in Prevotella multisaccharivorax DSM 17128
Subsystem of AGORA2 Prevotella multisaccharivorax DSM 17128, a genome-scale metabolic model of Prevotella multisaccharivorax DSM 17128, version 2.01. It holds 9 reactions and 8 genes.
Reactions are grouped by the subsystem they have in other AGORA2 strains.

- 5-amino-1-(5-phospho-D-ribosyl)imidazole-4-carboxylate + proton -> 5-amino-1-(5-phospho-D-ribosyl)imidazole + Carbon dioxide in the cytoplasm. 5aizc decarboxylase (EC 4.1.1.21), encoded by (unknown gene and PREMU_RS03225) or PREMU_RS03225. MetaNetX MNXR81638.
- Water + IMP -> Inosine + hydrogenphosphate in the cytoplasm. 5-Nucleotidase (IMP) (EC 3.1.3.5, 3.1.3.99), encoded by PREMU_RS00570 or PREMU_RS05945 or PREMU_RS00575. Rhea 27721; KEGG R01126; MetaNetX MNXR102030.
- Inosine + hydrogenphosphate <-> Hypoxanthine + alpha-D-Ribose 1-phosphate in the cytoplasm. Purine-Nucleoside Phosphorylase (Inosine) (EC 2.4.2.1, 2.4.2.15), encoded by PREMU_RS08195 or PREMU_RS09170. Rhea 27649; KEGG R01863; MetaNetX MNXR103347.
- Deoxyinosine + hydrogenphosphate <-> 2-Deoxy-D-ribose 1-phosphate + Hypoxanthine in the cytoplasm. Purine-Nucleoside Phosphorylase (Deoxyinosine) (EC 2.4.2.1, 2.4.2.4), encoded by PREMU_RS08195 or PREMU_RS09170. Rhea 27753; KEGG R02748; MetaNetX MNXR103348.
- 2-deoxyadenosine + hydrogenphosphate <-> 2-Deoxy-D-ribose 1-phosphate + Adenine in the cytoplasm. Purine-Nucleoside Phosphorylase (Deoxyadenosine) (EC 2.4.2.1), encoded by PREMU_RS09170 or PREMU_RS08195. Rhea 27745; KEGG R02557; MetaNetX MNXR103344.
- Deoxyguanosine + hydrogenphosphate <-> 2-Deoxy-D-ribose 1-phosphate + Guanine in the cytoplasm. Purine-Nucleoside Phosphorylase (Deoxyguanosine) (EC 2.4.2.1, 2.4.2.4), encoded by PREMU_RS09170 or PREMU_RS08195. Rhea 27741; KEGG R01969; MetaNetX MNXR103346.
- Guanine + Water + proton -> Ammonium + Xanthine in the cytoplasm. Guanine Deaminase (EC 3.5.4.3), encoded by PREMU_RS03670. Rhea 14668; KEGG R01676; MetaNetX MNXR100464.
- Diphosphate + Xanthosine 5-phosphate <-> 5-Phospho-alpha-D-ribose 1-diphosphate + Xanthine in the cytoplasm. Xanthine phosphoribosyltransferase, reversible (EC 2.4.2.22, 2.4.2.8), encoded by PREMU_RS01265. MetaNetX MNXR70076.
- Guanosine + hydrogenphosphate <-> Guanine + alpha-D-Ribose 1-phosphate in the cytoplasm. Purine-Nucleoside Phosphorylase (Guanosine) (EC 2.4.2.1, 2.4.2.15), encoded by PREMU_RS08195 or PREMU_RS09170. Rhea 13236; KEGG R02147; MetaNetX MNXR103345.

Genes: PREMU_RS03225, PREMU_RS03670, PREMU_RS00570, PREMU_RS05945, PREMU_RS00575, PREMU_RS09170, PREMU_RS08195, PREMU_RS01265